Coenzyme A biosynthesis in Paenibacillus curdlanolyticus YK9

Class: Cofactor biosynthesis. Proteins placed by automatic annotation (unreviewed entries).

Sub-pathway: CoA from (R)-pantothenate
Step 1 of 5: pantothenate kinase (EC 2.7.1.33). Genes: coaX (PaecuDRAFT_2116, E0I8Y2)
  (R)-pantothenate + ATP = (R)-4'-phosphopantothenate + ADP + H(+) [RHEA:16373]
Step 3 of 5: phosphopantothenoylcysteine decarboxylase (EC 4.1.1.36); phosphopantothenate--cysteine ligase (CTP) (EC 6.3.2.5). Genes: coaBC (PaecuDRAFT_0461, E0I3T6)
  N-[(R)-4-phosphopantothenoyl]-L-cysteine + H(+) = (R)-4'-phosphopantetheine + CO2 [RHEA:16793]
  (R)-4'-phosphopantothenate + L-cysteine + CTP = N-[(R)-4-phosphopantothenoyl]-L-cysteine + CMP + diphosphate + H(+) [RHEA:19397]
Step 4 of 5: pantetheine-phosphate adenylyltransferase (EC 2.7.7.3). Genes: coaD (PaecuDRAFT_0525, E0I400)
  (R)-4'-phosphopantetheine + ATP + H(+) = 3'-dephospho-CoA + diphosphate [RHEA:19801]
Step 5 of 5: dephospho-CoA kinase (EC 2.7.1.24). Genes: coaE (PaecuDRAFT_4287, E0IF46)
  3'-dephospho-CoA + ATP = ADP + CoA + H(+) [RHEA:18245]
